A KEGG organism pathway
Organism: Ogataea parapolymorpha (Eukaryotes > Fungi > Ascomycetes > Pichiomycetes)
Derived from the reference map by orthology, which does not show that the pathway is active here.

## Interactions and regulation (reference wiring, genes placed by orthology)
- HPODL_03654 [RAB5C]/HPODL_02208 [RAB5C] binds HPODL_03612 [PIK3C3].
- The complex of HPODL_03488 [DYNC1H]/HPODL_01663 [DYNC1I] + HPODL_03870 [RAB7A]/HPODL_04813 [RAB7A] binds the complex of HPODL_04315 [TUBA] + HPODL_02853 [TUBB].
- HPODL_04315 [TUBA] binds HPODL_02853 [TUBB].

## Genes
- HPODL_01859: hypothetical protein [K08492]
- HPODL_04113: Protein transport protein SEC22 [K08517]
- HPODL_03654: GTP-binding protein ypt5 [K07889]
- HPODL_02208: Vacuolar protein sorting-associated protein 21 [K07889]
- HPODL_03612: Phosphatidylinositol 3-kinase responsible for the synthesis of phosphatidylinositol 3-phosphate [K00914; EC 2.7.1.137]
- HPODL_00971: Vacuolar protein sorting-associated protein 27 [K12182]
- HPODL_03273: V-type proton ATPase catalytic subunit A [K02145; EC 7.1.2.2]
- HPODL_02919: V-type proton ATPase subunit B [K02147]
- HPODL_00619: V-type proton ATPase subunit C [K02148]
- HPODL_03563: V-type proton ATPase subunit D [K02149]
- HPODL_00242: V-type proton ATPase subunit E [K02150]
- HPODL_01705: Subunit F of the eight-subunit V1 peripheral membrane domain of vacuolar H+-ATPase (V-ATPase) [K02151]
- HPODL_04742: hypothetical protein [K02152]
- HPODL_01470: V-type proton ATPase subunit a, vacuolar isoform [K02154]
- HPODL_00265: V-type proton ATPase subunit a, vacuolar isoform [K02154]
- HPODL_04750: V-type proton ATPase subunit d [K02146]
- HPODL_02652: hypothetical protein [K02144]
- HPODL_05301: V-type proton ATPase proteolipid subunit 2 [K02155]
- HPODL_02737: V-type proton ATPase proteolipid subunit [K02155]
- HPODL_03177: V-type proton ATPase subunit c'' [K03661]
- HPODL_03870: Ras-related protein Rab7 [K07897; EC 3.6.5.2]
- HPODL_04813: GTPase [K07897; EC 3.6.5.2]
- HPODL_03488: Dynein heavy chain, cytoplasmic, cytosolic [K10413]
- HPODL_01663: hypothetical protein [K10415]
- HPODL_04315: Tubulin alpha chain [K07374]
- HPODL_02853: Tubulin beta chain [K07375]
- HPODL_04672: 1-phosphatidylinositol-3-phosphate 5-kinase [K00921; EC 2.7.1.150]
- HPODL_02695: Mannose 6-phosphate receptor-like protein 1 [K10089]
- HPODL_04245: Subunit of the Ssh1 translocon complex [K10956]
- HPODL_03320: Protein transport protein SEC61 subunit alpha [K10956]
- HPODL_01667: Protein transport protein Sec61 subunit beta [K09481]
- HPODL_01583: Protein transport protein SSS1 [K07342]
- HPODL_01575: Calnexin [K08054]
- HPODL_02947: Ras-related C3 botulinum toxin substrate 1 [K04392]

Name of this pathway: Phagosome - Ogataea parapolymorpha
KEGG pathway opa04145
Class: Cellular Processes > Transport and catabolism

Phagocytosis is the process of taking in relatively large particles by a cell, and is a central mechanism in the tissue remodeling, inflammation, and defense against infectious agents. A phagosome is formed when the specific receptors on the phagocyte surface recognize ligands on the particle surface. After formation, nascent phagosomes progressively acquire digestive characteristics. This maturation of phagosomes involves regulated interaction with the other membrane organelles, including recycling endosomes, late endosomes and lysosomes. The fusion of phagosomes and lysosomes releases toxic products that kill most bacteria and degrade them into fragments. However, some bacteria have strategies to escape the bactericidal mechanisms associated with phagocytosis and survive within host phagocytes.
